Organism: Gossypium hirsutum
Source: MapMan bin assignment (PLAZA 5.0)

Genes assigned to this bin (3):
- Gohir.A02G175200
- Gohir.D03G004450
- Gohir.D03G004600

MapMan bin: Protein modification > cysteine disulfide formation > chloroplast > thiol-disulfide oxidoreductase (LTO1)
Identifier: 18.12.2.1
Parent bin: Protein modification > cysteine disulfide formation > chloroplast
